16bestgem Chordaria linearis: L-arginine biosynthesis I (via L-ornithine)
Organism: Chordaria linearis
4 reactions and 13 genes.

1. Carbon-dioxide:L-glutamine amido-ligase (ADP-forming,
   2 ATP + L-glutamine + hydrogencarbonate + H2O → L-glutamate + carbamoyl phosphate + 2 ADP + phosphate + 2 H+  (cytosol)
   Genes: (C_linearis_contig34_8858_1) or (C_linearis_contig24_6071_1) or (C_linearis_contig2_4762_1) or (C_linearis_contig67_14033_1) or (C_linearis_contig7_14622_1) or (C_linearis_contig88_16386_1 and C_linearis_contig51_11967_1)

2. Carbamoyl-phosphate:L-ornithine carbamoyltransferase
   L-ornithine + carbamoyl phosphate ⇌ H+ + L-citrulline + phosphate  (cytosol)
   Genes: (C_linearis_contig5_11637_1) or (C_linearis_contig1_168_1)

3. L-Citrulline:L-aspartate ligase (AMP-forming)
   L-aspartate + L-citrulline + ATP → H+ + L-arginino-succinate + diphosphate + AMP  (cytosol)
   Genes: C_linearis_contig112_1534_1

4. N-(L-Argininosuccinate) arginie-lyase
   L-arginino-succinate ⇌ L-arginine + fumarate  (cytosol)
   Genes: (C_linearis_contig15_3060_1) or (C_linearis_contig12_1821_1 and C_linearis_contig12_1820_1)

Genes: C_linearis_contig15_3060_1, C_linearis_contig12_1821_1, C_linearis_contig12_1820_1, C_linearis_contig112_1534_1, C_linearis_contig34_8858_1, C_linearis_contig24_6071_1, C_linearis_contig2_4762_1, C_linearis_contig67_14033_1, C_linearis_contig7_14622_1, C_linearis_contig88_16386_1, C_linearis_contig51_11967_1, C_linearis_contig5_11637_1, C_linearis_contig1_168_1